Organism: Marchantia polymorpha
Source: MapMan bin assignment (PLAZA 5.0)

Genes assigned to this bin (2):
- Mapoly0015s0079
- Mapoly0041s0083

MapMan bin: Lipid metabolism > phytosterol biosynthesis > plant sterol pathway > sterol delta7 reductase
Identifier: 5.5.1.6
Parent bin: Lipid metabolism > phytosterol biosynthesis > plant sterol pathway
